Organism: Eragrostis curvula
Source: MapMan bin assignment (PLAZA 5.0)

Genes assigned to this bin (7):
EJB05_02939, EJB05_08153, EJB05_08782, EJB05_10072, EJB05_10242, EJB05_28205, EJB05_40097

MapMan bin: Nucleotide metabolism > purines > phosphotransfers > adenylate kinase
Identifier: 6.1.4.1
Parent bin: Nucleotide metabolism > purines > phosphotransfers
